Pathway: Teichoic acid biosynthesis - Mycobacterium marinum M
KEGG pathway mmi00552
Organism: Mycobacterium marinum M (Prokaryotes > Bacteria > Actinomycetota > Mycobacterium)
Genes are placed on KEGG's reference pathway by orthology. The organism may not use every step.
Class: Metabolism > Glycan biosynthesis and metabolism

Teichoic acids (TAs) are a class of cell surface glycopolymers found in the cell wall of Gram-positive bacteria. They are anionic polymers consisting of glycerol phosphate (GroP) or ribitol phosphate (RboP) repeat units linked by phosphodiester bonds. There are two types of teichoic acids: wall teichoic acid (WTA), which is attached to peptidoglycan by a disaccharide linkage unit, and lipoteichoic acid (LTA), which is attached to the plasma membrane by the Glc-DAG anchor. The repat units of both WTA and LTA may further be modified by glycosyl residues and/or D-alanine esters, generating structural variations.

Reactions:
di-trans,poly-cis-Undecaprenyl diphosphate => di-trans,poly-cis-Undecaprenyl phosphate. di-trans,poly-cis-Undecaprenyl diphosphate + H2O <=> di-trans,poly-cis-Undecaprenyl phosphate + Orthophosphate (R05627, EC 3.6.1.27). Catalysed by undecaprenyl-diphosphatase: MMAR_3116.
UDP-N-acetyl-D-glucosamine + di-trans,poly-cis-Undecaprenyl phosphate => N-Acetyl-alpha-D-glucosaminyl-diphospho-ditrans,octacis-undecaprenol. UDP-N-acetyl-D-glucosamine + di-trans,poly-cis-Undecaprenyl phosphate <=> N-Acetyl-alpha-D-glucosaminyl-diphospho-ditrans,octacis-undecaprenol + UMP (R12859, EC 2.7.8.33). Catalysed by UDP-GlcNAc:undecaprenyl-phosphate/decaprenyl-phosphate GlcNAc-1-phosphate transferase: rfe (MMAR_4095).

Compounds on the reference map, across all species:
UDP-N-acetyl-alpha-D-glucosamine; Choline; D-Alanine; CDP-choline; Phosphatidylglycerol; CDP-glycerol; Choline phosphate; 1,2-Diacyl-sn-glycerol; CDP-ribitol; di-trans,poly-cis-Undecaprenyl diphosphate; UDP-2-acetamido-4-dehydro-2,6-dideoxyglucose; di-trans,poly-cis-Undecaprenyl phosphate; N-Acetyl-beta-D-mannosaminyl-(1->4)-N-acetyl-alpha-D-glucosaminyl-diphospho-ditrans,octacis-undecaprenol; UDP-D-glucose; UDP-D-galactose; UDP-N-acetyl-D-glucosamine; UDP-N-acetyl-D-galactosamine; UDP-N-acetyl-D-mannosamine; beta-GlcNAc-P-undecaprenol; N-Acetyl-alpha-D-glucosaminyl-diphospho-ditrans,octacis-undecaprenol; 4-O-[(2R)-1-Glycerophospho]-N-acetyl-beta-D-mannosaminyl-(1->4)-N-acetyl-alpha-D-glucosaminyl-diphospho-ditrans,octacis-undecaprenol; PolyGroP-WTA; alpha-Glycosylated WTA; Und-PP-GlcNAc-ManNAc-GroP-RboP; PolyRboP-WTA; beta-Glycosylated WTA; (Ala)1 (Glc)1 (GlcNAc)1 (Gro)1 (ManNAc)1 (Rib-ol)2 (*)1 (P)3 (PP-Und)1; (GlcNAc)1 (Gro)2 (ManNAc)1 (P)2 (PP-Und)1; (GlcNAc)1 (Gro)2 (ManNAc)1 (Rib-ol)1 (*)1 (P)3 (PP-Und)1; alpha-O-GlcNAcylated WTA; (Ala)1 (GlcNAc)2 (Gro)2 (ManNAc)1 (Rib-ol)1 (*)1 (P)3 (PP-Und)1; beta-O-GlcNAcylated WTA; (Ala)1 (GlcNAc)2 (Gro)2 (ManNAc)1 (Rib-ol)1 (*)1 (P)3 (PP-Und)1; (GlcNAc)2 (Gro)2 (ManNAc)1 (Rib-ol)1 (*)1 (P)3 (PP-Und)1; (Ala)1 (GlcNAc)2 (Gro)2 (ManNAc)1 (Rib-ol)1 (*)1 (P)3 (PP-Und)1; (Ala)1 (Glc)1 (GlcNAc)1 (Gro)2 (ManNAc)1 (*)1 (P)2 (PP-Und)1; beta-Glc-DAG; Glc2-DAG; GroP-Glc2DAG; Polyglycerolphosphate lipoteichoic acid; (DAG)1 (Glc)2 (GlcNAc)1 (Gro)2 (*)1 (P)2; (Ala)1 (DAG)1 (Glc)2 (GlcNAc)1 (Gro)2 (*)1 (P)2; alpha-Glc-DAG; GalGlc-DAG; GroP-Gal-Glc-DAG; Polyglycerolphosphate lipoteichoic acid; Und-P-Gal; (DAG)1 (Gal)2 (Glc)1 (Gro)2 (*)1 (P)2; (Ala)1 (DAG)1 (Gal)2 (Glc)1 (Gro)2 (*)1 (P)2; UDP-AATGal; (FucNAc4N)1 (PP-Und)1; (FucNAc4N)1 (Glc)1 (PP-Und)1; (FucNAc4N)1 (Glc)1 (Rib-ol)1 (P)1 (PP-Und)1; (FucNAc4N)1 (GalNAc)1 (Glc)1 (Rib-ol)1 (P)1 (PP-Und)1; (FucNAc4N)1 (GalNAc)2 (Glc)1 (Rib-ol)1 (P)1 (PP-Und)1; (Cho)1 (FucNAc4N)1 (GalNAc)2 (Glc)1 (Rib-ol)1 (P)2 (PP-Und)1; (Cho)2 (FucNAc4N)1 (GalNAc)2 (Glc)1 (Rib-ol)1 (P)3 (PP-Und)1; (Cho)4 (FucNAc4N)2 (GalNAc)4 (Glc)2 (Rib-ol)2 (*)1 (P)6 (PP-Und)1; (Cho)4 (DAG)1 (FucNAc4N)2 (GalNAc)4 (Glc)3 (Rib-ol)2 (*)1 (P)6

Related pathways:
Glycerolipid metabolism; Terpenoid backbone biosynthesis
